CTP biosynthesis via salvage pathway in Coprobacter secundus subsp. similis

Class: Pyrimidine metabolism. Proteins placed by automatic annotation (unreviewed entries).

Sub-pathway: CTP from cytidine
Step 1 of 3: uridine/cytidine kinase (EC 2.7.1.48). Genes: udk (Cop2CBH44_28350, A0A7G1I087)
  cytidine + ATP = CMP + ADP + H(+) [RHEA:24674]
  uridine + ATP = UMP + ADP + H(+) [RHEA:16825]
